# Protein biosynthesis > ribosome biogenesis > small ribosomal subunit (SSU) > SSU processome > pre-40S ribosomal subunit nuclear assembly > assembly factor (UTP2/NOP14)

Organism: Chlamydomonas reinhardtii
Source: MapMan bin assignment (PLAZA 5.0)

Genes assigned to this bin (1):
- CHLRE_06g260850v5 (uncharacterized protein)

Identifier: 17.1.3.2.1.6
Parent bin: Protein biosynthesis > ribosome biogenesis > small ribosomal subunit (SSU) > SSU processome > pre-40S ribosomal subunit nuclear assembly
